A KEGG organism pathway
Organism: Neoarius graeffei (lesser salmon catfish) (Eukaryotes > Animals > Fishes > Siluriformes)
The steps and any description are KEGG's general ones. This genome's genes are matched to them by orthology.

Reactions
* iGb4-Cer => (Gal)2 (GalNAc)2 (Glc)1 (Cer)1. UDP-N-acetyl-D-galactosamine + iGb4-Cer <=> UDP + G02977 (R11322, EC 2.4.1.88). Catalysed by globoside alpha-N-acetylgalactosaminyltransferase: 132875340, 132894864.
* Globoside => Globotriaosylceramide. H2O + Globoside <=> N-Acetyl-D-galactosamine + Globotriaosylceramide (R05963, EC 3.2.1.52). Catalysed by hexosaminidase: hexa (132873710), hexb (132876027).
* (Gal)4 (GalNAc)1 (Glc)1 (GlcNAc)1 (Cer)1 => (Gal)4 (GalNAc)1 (Glc)1 (GlcNAc)1 (LFuc)1 (Cer)1. GDP-L-fucose + G00103 <=> GDP + G00104 (R05904, EC 2.4.1.152). Catalysed by 4-galactosyl-N-acetylglucosaminide 3-alpha-L-fucosyltransferase: 132875854, fut9a (132893793), 132899927.
* Galactosylgloboside => Monosialylgalactosylgloboside. CMP-N-acetylneuraminate + Galactosylgloboside <=> CMP + Monosialylgalactosylgloboside (R05967, EC 2.4.3.2). Catalysed by beta-galactoside alpha-2,3-sialyltransferase (sialyltransferase 4A): 132875002; beta-galactoside alpha-2,3-sialyltransferase (sialyltransferase 4B): st3gal2 (132887988).
* Monosialylgalactosylgloboside => V3(NeuAc)2-Gb5Cer. Monosialylgalactosylgloboside + CMP-N-acetylneuraminate <=> V3(NeuAc)2-Gb5Cer + CMP (R13175, EC 2.4.3.8). Catalysed by alpha-N-acetylneuraminate alpha-2,8-sialyltransferase (sialyltransferase 8A): st8sia1 (132869652).
* Globoside => Forssman antigen. UDP-N-acetyl-D-galactosamine + Globoside <=> UDP + Forssman antigen (R05965, EC 2.4.1.88). Catalysed by globoside alpha-N-acetylgalactosaminyltransferase: 132875340, 132894864.
* Forssman antigen => Globoside. H2O + Forssman antigen <=> N-Acetyl-D-galactosamine + Globoside (R05966, EC 3.2.1.49). Catalysed by alpha-N-acetylgalactosaminidase: naga (132869569).

This pathway is Glycosphingolipid biosynthesis - globo and isoglobo series - Neoarius graeffei (lesser salmon catfish).
KEGG pathway ngra00603
Class: Metabolism > Glycan biosynthesis and metabolism
